IMP biosynthesis via salvage pathway in Eubucco bourcierii

Class: Purine metabolism. Proteins placed by automatic annotation (unreviewed entries).

Sub-pathway: IMP from hypoxanthine
Step 1 of 1: hypoxanthine phosphoribosyltransferase (EC 2.4.2.8). Genes: Hprt1_1 (EUBBOU_R02501, A0A7K8XLI4)
  IMP + diphosphate = hypoxanthine + 5-phospho-alpha-D-ribose 1-diphosphate [RHEA:17973]
  GMP + diphosphate = guanine + 5-phospho-alpha-D-ribose 1-diphosphate [RHEA:25424]

Not placed at a step:
Other members. Genes: Ampd2_0 (EUBBOU_R06864, A0A7K8XH71), Ampd1 (EUBBOU_R07460, A0A7K8XIQ7), Ampd3 (EUBBOU_R12321, A0A7K8XM59)
